MapMan bin: Phytohormone action > cytokinin > biosynthesis > adenylate isopentenyltransferase
Species: Secale cereale
Database: MapMan bin assignment (PLAZA 5.0)
Identifier: 11.4.1.1
Parent bin: Phytohormone action > cytokinin > biosynthesis

Genes assigned to this bin (10):
GWHGASIY000594, GWHGASIY005029, GWHGASIY005041, GWHGASIY008591, GWHGASIY014241, GWHGASIY015700, GWHGASIY025883, GWHGASIY029097, GWHGASIY029099, GWHGASIY029100
